Organism: Arabidopsis thaliana
Source: MapMan bin assignment (Mercator4 X4, Ensembl Plants 39)

Complex/Cyclosome (APC/C)-dependent ubiquitination (19):
- APC7 (tetratricopeptide repeat (TPR)-containing protein)
- EMB2771 (E3 ubiquitin ligase)
- CDC20.3 (cell division cycle 20.2, cofactor of APC complex-like protein)
- CDC20.2 (Transducin family protein / WD-40 repeat family protein)
- UVI4 (uv-b-insensitive 4)
- CCS52A2 (cell cycle switch protein 52 A2)
- CDC27a (Tetratricopeptide repeat (TPR)-like superfamily protein)
- UBC19 (ubiquitin-conjugating enzyme19)
- FZR3 (FIZZY-related 3)
- AT5G27945 (Transducin/WD40 repeat-like superfamily protein)
- APC8 (anaphase-promoting complex subunit 8)
- UVI4-LIKE (UV-B-insensitive 4-like protein)
- APC4 (Transducin/WD40 repeat-like superfamily protein)
- APC11 (anaphase-promoting complex/cyclosome 11)
- HBT (CDC27 family protein)
- UBC20 (ubiquitin-conjugating enzyme 20)
- APC6 (anaphase promoting complex 6)
- CDC20.5 (cell division cycle 20.2, cofactor of APC complex-like protein)
- CDC20.4 (Transducin family protein / WD-40 repeat family protein)

MapMan bin: Cell cycle > mitosis and meiosis > metaphase to anaphase transition
Identifier: 13.3.4
Parent bin: Cell cycle > mitosis and meiosis
Child terms with annotated genes: Cell cycle > mitosis and meiosis > metaphase to anaphase transition > Anaphase-Promoting Complex/Cyclosome (APC/C)-dependent ubiquitination (19)
